One subsystem of Gut microbiome atlas model msp_0311, a genome-scale metabolic model of unclassified Clostridiales 5 (metagenomic species pangenome msp_0311): 14 reactions.
The model file names no subsystems; reactions are grouped by the subsystem or pathway that their identifiers have in BiGG, VMH, KEGG or MetaCyc, so a group may be only a fragment of its pathway.

1. beta-D-Glucoside glucohydrolase, EC 3.2.1.21
   H2O + CELB → 2 beta-D-Glucose  (cytosol)

2. 1,4-beta-D-Glucan glucohydrolase, EC 3.2.1.74, 3.2.1.21
   H2O + CELB → 2 D-Glucose  (cytosol)

3. Cellobiose:orthophosphate alpha-D-glucosyltransferase, EC 2.4.1.20
   Phosphate + H+ + CELB ⇌ D-Glucose + Glucose-1-phosphate  (cytosol)

4. Amylomaltase (maltotriose), EC 2.4.1.25
   Maltose + Amylotriose ⇌ D-Glucose + Maltotetraose  (cytosol)

5. Amylomaltase (maltotetraose), EC 2.4.1.25
   Maltose + Maltotetraose ⇌ D-Glucose + Maltopentaose  (cytosol)

6. Amylomaltase (maltopentaose), EC 2.4.1.25
   Maltose + Maltopentaose ⇌ D-Glucose + Maltohexaose  (cytosol)

7. ADP-glucose: D-glucose 1-alpha-D-glucosyltransferase, EC 2.4.1.245
   D-Glucose + ADPglucose → ADP + TRHL  (cytosol)

8. ATP:alpha-D-glucose-1-phosphate adenyltransferase, EC 2.7.7.27
   ATP + Glucose-1-phosphate ⇌ PPi + ADPglucose  (cytosol)

9. 1,4-alpha-D-Glucan:orthophosphate alpha-D-glucosyltransferase, EC 2.4.1.1
   Phosphate + H+ + Starch ⇌ Glucose-1-phosphate + Amylose  (cytosol)

10. Protein-N(pai)-phosphohistidine:sugar N(pai)-phosphotransferase, EC 2.7.1.69
   H+ + Sucrose + Protein N-pros-phosphohistidine → 6-Phosphosucrose + Protein histidine  (cytosol)

11. Cyclomaltodextrin dextrin-hydrolase (decyclizing), EC 3.2.1.54
   H2O + Cyclomaltodextrin → Maltodextrin  (cytosol)

12. D-Glucoside glucohydrolase, EC 3.2.1.21
   H2O + D-Glucoside → D-Glucose + ROH  (cytosol)

13. 1,4-alpha-D-Glucan maltohydrolase, EC 3.2.1.2
   Starch → 4 D-Glucose + Maltose  (cytosol)

14. alpha-D-Glucoside glucohydrolase, EC 3.2.1.20
   H2O + Maltose → 2 D-Glucose  (cytosol)

Subsystem: Starch and sucrose metabolism